Organism: Phreatobacter aquaticus. Proteins placed by automatic annotation (unreviewed entries).

Sub-pathway: 5-phospho-alpha-D-ribose 1-diphosphate from D-ribose 5-phosphate (route I)
Step 1 of 1: ribose-phosphate diphosphokinase (EC 2.7.6.1). Genes: prs (E8L99_00270, A0A4D7QEW2)
  D-ribose 5-phosphate + ATP = 5-phospho-alpha-D-ribose 1-diphosphate + AMP + H(+) [RHEA:15609]

Sub-pathway: 5-phospho-alpha-D-ribose 1-diphosphate from D-ribose 5-phosphate (route II)
Step 3 of 3: ribose 1,5-bisphosphate phosphokinase (EC 2.7.4.23). Genes: phnN (E8L99_01030, A0A4D7QFN8)
  alpha-D-ribose 1,5-bisphosphate + ATP = 5-phospho-alpha-D-ribose 1-diphosphate + ADP [RHEA:20109]

Not placed at a step:
Member: phosphopentomutase (EC 5.4.2.7). Genes: deoB (E8L99_04835, A0A4D7QEX9)
  alpha-D-ribose 1-phosphate = D-ribose 5-phosphate [RHEA:18793]
  2-deoxy-alpha-D-ribose 1-phosphate = 2-deoxy-D-ribose 5-phosphate [RHEA:27658]

Pathway: 5-phospho-alpha-D-ribose 1-diphosphate biosynthesis (metabolic intermediate biosynthesis) in Phreatobacter aquaticus.
